Teichoic acid biosynthesis - Marinomonas primoryensis
KEGG pathway mpri00552
Organism: Marinomonas primoryensis (Prokaryotes > Bacteria > other Gammaproteobacteria > Marinomonas)
The steps and any description are KEGG's general ones. This genome's genes are matched to them by orthology.
Class: Metabolism > Glycan biosynthesis and metabolism

Teichoic acids (TAs) are a class of cell surface glycopolymers found in the cell wall of Gram-positive bacteria. They are anionic polymers consisting of glycerol phosphate (GroP) or ribitol phosphate (RboP) repeat units linked by phosphodiester bonds. There are two types of teichoic acids: wall teichoic acid (WTA), which is attached to peptidoglycan by a disaccharide linkage unit, and lipoteichoic acid (LTA), which is attached to the plasma membrane by the Glc-DAG anchor. The repat units of both WTA and LTA may further be modified by glycosyl residues and/or D-alanine esters, generating structural variations.

[Reactions]
* di-trans,poly-cis-Undecaprenyl diphosphate => di-trans,poly-cis-Undecaprenyl phosphate. di-trans,poly-cis-Undecaprenyl diphosphate + H2O <=> di-trans,poly-cis-Undecaprenyl phosphate + Orthophosphate (R05627, EC 3.6.1.27). Catalysed by undecaprenyl-diphosphatase: MP3633_2788, MP3633_0945; undecaprenyl-diphosphatase: MP3633_0971.
* UDP-N-acetyl-alpha-D-glucosamine => UDP-2-acetamido-4-dehydro-2,6-dideoxyglucose. UDP-N-acetyl-alpha-D-glucosamine <=> UDP-2-acetamido-4-dehydro-2,6-dideoxyglucose + H2O (R10266, EC 4.2.1.135). Catalysed by UDP-N-acetylglucosamine 4,6-dehydratase: MP3633_3224.

[Compounds on the reference map, across all species]
UDP-N-acetyl-alpha-D-glucosamine; Choline; D-Alanine; CDP-choline; Phosphatidylglycerol; CDP-glycerol; Choline phosphate; 1,2-Diacyl-sn-glycerol; CDP-ribitol; di-trans,poly-cis-Undecaprenyl diphosphate; UDP-2-acetamido-4-dehydro-2,6-dideoxyglucose; di-trans,poly-cis-Undecaprenyl phosphate; N-Acetyl-beta-D-mannosaminyl-(1->4)-N-acetyl-alpha-D-glucosaminyl-diphospho-ditrans,octacis-undecaprenol; UDP-D-glucose; UDP-D-galactose; UDP-N-acetyl-D-glucosamine; UDP-N-acetyl-D-galactosamine; UDP-N-acetyl-D-mannosamine; beta-GlcNAc-P-undecaprenol; N-Acetyl-alpha-D-glucosaminyl-diphospho-ditrans,octacis-undecaprenol; 4-O-[(2R)-1-Glycerophospho]-N-acetyl-beta-D-mannosaminyl-(1->4)-N-acetyl-alpha-D-glucosaminyl-diphospho-ditrans,octacis-undecaprenol; PolyGroP-WTA; alpha-Glycosylated WTA; Und-PP-GlcNAc-ManNAc-GroP-RboP; PolyRboP-WTA; beta-Glycosylated WTA; (Ala)1 (Glc)1 (GlcNAc)1 (Gro)1 (ManNAc)1 (Rib-ol)2 (*)1 (P)3 (PP-Und)1; (GlcNAc)1 (Gro)2 (ManNAc)1 (P)2 (PP-Und)1; (GlcNAc)1 (Gro)2 (ManNAc)1 (Rib-ol)1 (*)1 (P)3 (PP-Und)1; alpha-O-GlcNAcylated WTA; (Ala)1 (GlcNAc)2 (Gro)2 (ManNAc)1 (Rib-ol)1 (*)1 (P)3 (PP-Und)1; beta-O-GlcNAcylated WTA; (Ala)1 (GlcNAc)2 (Gro)2 (ManNAc)1 (Rib-ol)1 (*)1 (P)3 (PP-Und)1; (GlcNAc)2 (Gro)2 (ManNAc)1 (Rib-ol)1 (*)1 (P)3 (PP-Und)1; (Ala)1 (GlcNAc)2 (Gro)2 (ManNAc)1 (Rib-ol)1 (*)1 (P)3 (PP-Und)1; (Ala)1 (Glc)1 (GlcNAc)1 (Gro)2 (ManNAc)1 (*)1 (P)2 (PP-Und)1; beta-Glc-DAG; Glc2-DAG; GroP-Glc2DAG; Polyglycerolphosphate lipoteichoic acid; (DAG)1 (Glc)2 (GlcNAc)1 (Gro)2 (*)1 (P)2; (Ala)1 (DAG)1 (Glc)2 (GlcNAc)1 (Gro)2 (*)1 (P)2; alpha-Glc-DAG; GalGlc-DAG; GroP-Gal-Glc-DAG; Polyglycerolphosphate lipoteichoic acid; Und-P-Gal; (DAG)1 (Gal)2 (Glc)1 (Gro)2 (*)1 (P)2; (Ala)1 (DAG)1 (Gal)2 (Glc)1 (Gro)2 (*)1 (P)2; UDP-AATGal; (FucNAc4N)1 (PP-Und)1; (FucNAc4N)1 (Glc)1 (PP-Und)1; (FucNAc4N)1 (Glc)1 (Rib-ol)1 (P)1 (PP-Und)1; (FucNAc4N)1 (GalNAc)1 (Glc)1 (Rib-ol)1 (P)1 (PP-Und)1; (FucNAc4N)1 (GalNAc)2 (Glc)1 (Rib-ol)1 (P)1 (PP-Und)1; (Cho)1 (FucNAc4N)1 (GalNAc)2 (Glc)1 (Rib-ol)1 (P)2 (PP-Und)1; (Cho)2 (FucNAc4N)1 (GalNAc)2 (Glc)1 (Rib-ol)1 (P)3 (PP-Und)1; (Cho)4 (FucNAc4N)2 (GalNAc)4 (Glc)2 (Rib-ol)2 (*)1 (P)6 (PP-Und)1; (Cho)4 (DAG)1 (FucNAc4N)2 (GalNAc)4 (Glc)3 (Rib-ol)2 (*)1 (P)6

[Related pathways]
* Glycerolipid metabolism; Terpenoid backbone biosynthesis
